L-histidine degradation into L-glutamate in Granulicella rosea

Class: Amino-acid degradation. Proteins placed by automatic annotation (unreviewed entries).

Other members. Genes: SAMN05421770_1011008 (A0A239EIP3)
